# One carbon pool by folate - Nocardioides sp. JS614
KEGG pathway nca00670
Organism: Nocardioides sp. JS614 (Prokaryotes > Bacteria > Actinomycetota > Nocardioides)
Genes are placed on KEGG's reference pathway by orthology. The organism may not use every step.
Class: Metabolism > Metabolism of cofactors and vitamins

C1-unit interconversion, prokaryotes (module M00140, complete in this genome):
Step 1: Tetrahydrofolate <=> 5,10-Methylenetetrahydrofolate. 5,10-Methylenetetrahydrofolate + Glycine + H2O <=> Tetrahydrofolate + L-Serine (R00945, EC 2.1.2.1). Catalysed by glycine hydroxymethyltransferase: Noca_2352.
Step 2: 5,10-Methylenetetrahydrofolate <=> 5,10-Methenyltetrahydrofolate. 5,10-Methylenetetrahydrofolate + NADP+ <=> 5,10-Methenyltetrahydrofolate + NADPH (R01220, EC 1.5.1.5). Catalysed by methylenetetrahydrofolate dehydrogenase (NADP+) / methenyltetrahydrofolate cyclohydrolase: Noca_0641, Noca_3582.
Step 3: 5,10-Methenyltetrahydrofolate <=> 10-Formyltetrahydrofolate. 5,10-Methenyltetrahydrofolate + H2O <=> 10-Formyltetrahydrofolate + H+ (R01655, EC 3.5.4.9). Catalysed by methylenetetrahydrofolate dehydrogenase (NADP+) / methenyltetrahydrofolate cyclohydrolase: Noca_0641, Noca_3582.
Step 4: 10-Formyltetrahydrofolate <=> Tetrahydrofolate. Tetrahydrofolate + Formate + ATP <=> ADP + Orthophosphate + 10-Formyltetrahydrofolate (R00943, EC 6.3.4.3). Catalysed by formate--tetrahydrofolate ligase: Noca_4561.

Methionine degradation (module M00035, complete in this genome):
Step 1: L-Methionine => S-Adenosyl-L-methionine. Orthophosphate + Diphosphate + S-Adenosyl-L-methionine <=> ATP + L-Methionine + H2O (R00177, EC 2.5.1.6). Catalysed by S-adenosylmethionine synthetase: Noca_2439.
Step 2: S-Adenosyl-L-methionine => S-Adenosyl-L-homocysteine. S-Adenosyl-L-methionine + DNA cytosine <=> S-Adenosyl-L-homocysteine + 5-Methylcytosine in DNA (R04858, EC 2.1.1.37). Catalysed by DNA (cytosine-5)-methyltransferase 1: Noca_2284, Noca_4776.
Step 3: S-Adenosyl-L-homocysteine => L-Homocysteine. S-Adenosyl-L-homocysteine + H2O <=> Adenosine + L-Homocysteine (R00192, EC 3.13.2.1). Catalysed by adenosylhomocysteinase: Noca_1432.
Step 4: L-Serine + L-Homocysteine => L-Cystathionine. L-Serine + L-Homocysteine <=> L-Cystathionine + H2O (R01290, EC 4.2.1.22). Catalysed by cystathionine beta-synthase: Noca_0939.

Further reactions:
  Betaine aldehyde => Betaine. Betaine aldehyde + NAD+ + H2O <=> Betaine + NADH + 2 H+ (R02565, EC 1.2.1.8). Catalysed by betaine-aldehyde dehydrogenase: Noca_3222.
  Betaine aldehyde => Betaine. Betaine aldehyde + NADP+ + H2O <=> Betaine + NADPH + 2 H+ (R02566, EC 1.2.1.8). Catalysed by betaine-aldehyde dehydrogenase: Noca_3222.
  5-Methyltetrahydrofolate <=> Tetrahydrofolate. 5-Methyltetrahydrofolate + L-Homocysteine <=> Tetrahydrofolate + L-Methionine (R00946, EC 2.1.1.13). Catalysed by 5-methyltetrahydrofolate--homocysteine methyltransferase: Noca_2631.
  Tetrahydrofolate <=> 5,10-Methylenetetrahydrofolate. [Protein]-S8-aminomethyldihydrolipoyllysine + Tetrahydrofolate <=> Dihydrolipoylprotein + 5,10-Methylenetetrahydrofolate + Ammonia (R04125, EC 2.1.2.10). Catalysed by glycine cleavage system T protein (aminomethyltransferase): Noca_2307.
  5,10-Methylenetetrahydrofolate <=> Dihydrofolate. dUMP + 5,10-Methylenetetrahydrofolate <=> Dihydrofolate + dTMP (R02101, EC 2.1.1.45). Catalysed by thymidylate synthase: Noca_2311.
  5,10-Methylenetetrahydrofolate => 5-Methyltetrahydrofolate. 5-Methyltetrahydrofolate + NAD+ <=> 5,10-Methylenetetrahydrofolate + NADH + H+ (R07168, EC 1.5.1.54). Catalysed by methylenetetrahydrofolate reductase (NADH): Noca_3083.
  5,10-Methenyltetrahydrofolate => Folinic acid. Folinic acid <=> 5,10-Methenyltetrahydrofolate + H2O (R02300, EC 2.1.2.10). Catalysed by glycine cleavage system T protein (aminomethyltransferase): Noca_2307.
  Folinic acid => 5,10-Methenyltetrahydrofolate. ATP + Folinic acid + H+ <=> ADP + Orthophosphate + 5,10-Methenyltetrahydrofolate (R02301, EC 6.3.3.2). Catalysed by 5-formyltetrahydrofolate cyclo-ligase: Noca_0789.
  5,10-Methenyltetrahydrofolate => Tetrahydrofolate. 5'-Phosphoribosylglycinamide + 5,10-Methenyltetrahydrofolate + H2O <=> 5'-Phosphoribosyl-N-formylglycinamide + Tetrahydrofolate (R04326, EC 2.1.2.2). Catalysed by phosphoribosylglycinamide formyltransferase 1: Noca_3584.
  10-Formyltetrahydrofolate => Tetrahydrofolate. 10-Formyltetrahydrofolate + H2O <=> Formate + Tetrahydrofolate (R00944, EC 3.5.1.10). Catalysed by formyltetrahydrofolate deformylase: Noca_0643, Noca_0127.
  10-Formyltetrahydrofolate <=> Tetrahydrofolate. 10-Formyltetrahydrofolate + 5'-Phosphoribosylglycinamide <=> Tetrahydrofolate + 5'-Phosphoribosyl-N-formylglycinamide (R04325, EC 2.1.2.2). Catalysed by phosphoribosylglycinamide formyltransferase 1: Noca_3584.
  10-Formyltetrahydrofolate <=> Tetrahydrofolate. 10-Formyltetrahydrofolate + 1-(5'-Phosphoribosyl)-5-amino-4-imidazolecarboxamide <=> Tetrahydrofolate + 1-(5'-Phosphoribosyl)-5-formamido-4-imidazolecarboxamide (R04560, EC 2.1.2.3). Catalysed by phosphoribosylaminoimidazolecarboxamide formyltransferase / IMP cyclohydrolase: Noca_3583.

Other genes on the map:
  Noca_2709: glycine dehydrogenase (decarboxylating) alpha subunit [K00281; EC 1.4.4.2]
  Noca_3518: dihydrolipoamide dehydrogenase [K00382; EC 1.8.1.4]
  Noca_2304: dihydrolipoamide dehydrogenase [K00382; EC 1.8.1.4]
  Noca_2714: glycine cleavage system H protein [K02437]

Modules complete in this genome:
  Methionine degradation (M00035)
  C1-unit interconversion, prokaryotes (M00140)
  Glycine cleavage system (M00621)
